A KEGG organism pathway
Organism: Pochonia chlamydosporia (Eukaryotes > Fungi > Ascomycetes > Sordariomycetes)
Projected from a reference pathway through KEGG orthologs, so not all of it need apply to this organism.
Only part of this genome's gene assignments is listed here.

[Reactions]
- UDP-glucose => UDP-glucuronate. UDP-glucose + H2O + 2 NAD+ <=> UDP-glucuronate + 2 NADH + 2 H+ (R00286, EC 1.1.1.22). Catalysed by UDPglucose 6-dehydrogenase: VFPPC_07195.
- GDP-mannose => GDP-4-dehydro-6-deoxy-D-mannose. GDP-mannose <=> GDP-4-dehydro-6-deoxy-D-mannose + H2O (R00888, EC 4.2.1.47). Catalysed by GDPmannose 4,6-dehydratase: VFPPC_10643.
- D-Mannose 1-phosphate <=> GDP-mannose. GTP + D-Mannose 1-phosphate <=> Diphosphate + GDP-mannose (R00885, EC 2.7.7.13). Catalysed by mannose-1-phosphate guanylyltransferase: VFPPC_01523, VFPPC_01804; mannose-1-phosphate guanylyltransferase: VFPPC_13928.
- Ferricytochrome b5 => Ferrocytochrome b5. NADH + 2 Ferricytochrome b5 <=> NAD+ + 2 Ferrocytochrome b5 + H+ (R00100, EC 1.6.2.2). Catalysed by cytochrome-b5 reductase: VFPPC_03359, VFPPC_08354, VFPPC_13352.
- D-Glucose 1-phosphate <=> UDP-glucose. UTP + D-Glucose 1-phosphate <=> Diphosphate + UDP-glucose (R00289, EC 2.7.7.9). Catalysed by UTP--glucose-1-phosphate uridylyltransferase: VFPPC_00414.
- N-Acetyl-alpha-D-glucosamine 1-phosphate => UDP-N-acetyl-alpha-D-glucosamine. UTP + N-Acetyl-alpha-D-glucosamine 1-phosphate <=> Diphosphate + UDP-N-acetyl-alpha-D-glucosamine (R00416, EC 2.7.7.23). Catalysed by UDP-N-acetylglucosamine/UDP-N-acetylgalactosamine diphosphorylase: VFPPC_08411.

Name of this pathway: O-Antigen nucleotide sugar biosynthesis - Pochonia chlamydosporia
KEGG pathway pchm00541
Class: Metabolism > Glycan biosynthesis and metabolism
